EMBL GEMs Paracoccus sphaerophysae HAMBI 3106: Transport
Organism: Paracoccus sphaerophysae HAMBI 3106
61 reactions and 58 genes.
The model file names no subsystems; reactions are grouped by the subsystem or pathway that their identifiers have in BiGG, VMH, KEGG or MetaCyc, so a group may be only a fragment of its pathway.

- H+ [extracellular space] + 2-Phosphoglycolate [extracellular space] <-> 2-Phosphoglycolate [cytosol] + H+ [cytosol]. 2 Phosphoglycolate transport inout via proton symport, no gene assigned.
- 3'-AMP [extracellular space] + H+ [extracellular space] <-> H+ [cytosol] + 3'-AMP [cytosol]. 3  AMP transport inout via proton symport, no gene assigned.
- 3'-cmp [extracellular space] + H+ [extracellular space] <-> H+ [cytosol] + 3'-cmp [cytosol]. 3  CMP transport in via proton symport, no gene assigned.
- 3'-GMP [extracellular space] + H+ [extracellular space] <-> H+ [cytosol] + 3'-GMP [cytosol]. Guanosine 3  phsophate transport inout via proton symport, no gene assigned.
- 3'-UMP [extracellular space] + H+ [extracellular space] <-> H+ [cytosol] + 3'-UMP [cytosol]. 3  UMP transport in via proton symport, no gene assigned.
- 4-Aminobenzoate [extracellular space] <-> 4-Aminobenzoate [cytosol]. 4 aminobenzoate extracellular to cytosol, no gene assigned.
- ATP [cytosol] + H2O [cytosol] + R Acetoin [extracellular space] -> ADP [cytosol] + H+ [cytosol] + Phosphate [cytosol] + R Acetoin [cytosol]. Acetoin transport via ABC system, no gene assigned.
- ATP [cytosol] + H2O [cytosol] + L-Alanine [extracellular space] -> ADP [cytosol] + L-Alanine [cytosol] + H+ [cytosol] + Phosphate [cytosol]. L-alanine transport via ABC system, encoded by WP_036716327.1 and WP_036716332.1 and WP_036716867.1 and WP_052042210.1 and WP_084115766.1.
- Calcium [cytosol] + H+ [extracellular space] <-> H+ [cytosol] + Calcium [extracellular space]. Calcium transport inout via proton antiporter, encoded by WP_036716673.1.
- Cadmium [cytosol] + H+ [extracellular space] + Potassium [extracellular space] -> H+ [cytosol] + Potassium [cytosol] + Cadmium [extracellular space]. Cadminum transport out via antiport, encoded by WP_036716564.1.
- ATP [cytosol] + H2O [cytosol] + Choline [extracellular space] -> ADP [cytosol] + Choline [cytosol] + H+ [cytosol] + Phosphate [cytosol]. Choline transport via ABC system, encoded by WP_036720813.1 and WP_036720816.1 and WP_052042201.1 and WP_084115818.1.
- Citrate [extracellular space] + H+ [extracellular space] + Nickel [extracellular space] -> Citrate [cytosol] + H+ [cytosol] + Nickel [cytosol]. Citrate transport in via Ni complex, no gene assigned.
- ATP [cytosol] + Cu2+ [cytosol] + H2O [cytosol] -> ADP [cytosol] + H+ [cytosol] + Phosphate [cytosol] + Cu2+ [extracellular space]. Copper export via ATPase (EC 3.6.3.4), encoded by WP_074827074.1.
- H+ [extracellular space] + Diacetyl [cytosol] -> H+ [cytosol] + Diacetyl [extracellular space]. Diacetyl transport out via proton antiport, no gene assigned.
- D-Alanine [extracellular space] + H+ [extracellular space] <-> D-Alanine [cytosol] + H+ [cytosol]. D-alanine transport via proton symport, encoded by WP_036716727.1.
- 1-deoxy-D-xylulose [extracellular space] <-> 1-deoxy-D-xylulose [periplasm]. 1-deoxy-d-xyluose transport, no gene assigned.
- ATP [cytosol] + H2O [cytosol] + Fe2+ [extracellular space] -> ADP [cytosol] + Fe2+ [cytosol] + H+ [cytosol] + Phosphate [cytosol]. Iron (II) transport via ABC system, encoded by WP_036718623.1 and WP_036721946.1.
- ATP [cytosol] + H2O [cytosol] + Fe3+ [extracellular space] -> ADP [cytosol] + Fe3+ [cytosol] + H+ [cytosol] + Phosphate [cytosol]. Iron (III) transport via ABC system (EC 3.6.3.30), encoded by WP_036718623.1 and WP_036721946.1.
- Phosphoenolpyruvate [cytosol] + D-Fructose [extracellular space] -> D-Fructose 1-phosphate [cytosol] + Pyruvate [cytosol]. D-fructose transport via PEP:Pyr PTS, encoded by WP_036716641.1 or (WP_036716532.1 and WP_036716641.1 and WP_036721526.1).
- D-Galactonate [extracellular space] + H+ [extracellular space] <-> D-Galactonate [cytosol] + H+ [cytosol]. D-galactonate transport via proton symport, reversible, no gene assigned.
- H+ [extracellular space] + D Galactarate [extracellular space] -> H+ [cytosol] + D Galactarate [cytosol]. Galactarate transport in via proton symport, no gene assigned.
- D-Galactose [extracellular space] + H+ [extracellular space] -> D-Galactose [cytosol] + H+ [cytosol]. D galactose transport in via proton symport, no gene assigned.
- D-Galacturonate [extracellular space] + H+ [extracellular space] <-> D-Galacturonate [cytosol] + H+ [cytosol]. D-galacturonate transport via proton symport, reversible, no gene assigned.
- D-Glucuronate [extracellular space] + H+ [extracellular space] <-> D-Glucuronate [cytosol] + H+ [cytosol]. D-glucuronate transport via proton symport, reversible, no gene assigned.
- ATP [cytosol] + H2O [cytosol] + L-Glutamine [extracellular space] -> ADP [cytosol] + L-Glutamine [cytosol] + H+ [cytosol] + Phosphate [cytosol]. L-glutamine transport via ABC system (EC 3.6.3.21), encoded by WP_036718829.1 and WP_036718835.1 and WP_036718838.1.
- ATP [cytosol] + H2O [cytosol] + L-Glutamate [extracellular space] -> ADP [cytosol] + L-Glutamate [cytosol] + H+ [cytosol] + Phosphate [cytosol]. L-glutamate transport via ABC system (EC 3.6.3.21), encoded by WP_036716477.1 and WP_036718835.1.
- ATP [cytosol] + H2O [cytosol] + Glycine [periplasm] -> ADP [cytosol] + Glycine [cytosol] + H+ [cytosol] + Phosphate [cytosol]. Glycine transport via ABC system, encoded by (WP_036720946.1 and WP_036720947.1 and WP_036720948.1 and WP_052042222.1) or (WP_036716328.1 and WP_036716867.1 and WP_036716869.1 and WP_036716874.1 and WP_036722676.1).
- ATP [cytosol] + H2O [cytosol] + Glycine betaine [extracellular space] -> ADP [cytosol] + Glycine betaine [cytosol] + H+ [cytosol] + Phosphate [cytosol]. Glycine betaine transport via ABC system, encoded by WP_036720813.1 and WP_036720816.1 and WP_052042201.1 and WP_084115818.1.
- Glycine betaine [extracellular space] + H+ [extracellular space] <-> Glycine betaine [cytosol] + H+ [cytosol]. Glycine betaine transport via proton symport, reversible, encoded by WP_084115844.1.
- ATP [cytosol] + H2O [cytosol] + Glycerol 3-phosphate [extracellular space] -> ADP [cytosol] + Glycerol 3-phosphate [cytosol] + H+ [cytosol] + Phosphate [cytosol]. Sn-Glycerol 3-phosphate transport via ABC system (EC 3.6.3.20), encoded by WP_036717222.1 and WP_036717224.1 and WP_036718077.1 and WP_052041873.1.
- H+ [periplasm] + Hexadecanoate (n-C16:0) [periplasm] -> H+ [cytosol] + Hexadecanoate (n-C16:0) [cytosol]. Hexadecanoate transport via proton symport, no gene assigned.
- Hg2+ [extracellular space] <-> Hg2+ [cytosol]. Mercury transport, no gene assigned.
- Indole 3 acetaldehyde [cytosol] <-> Indole 3 acetaldehyde [extracellular space]. Indoleacetaldehyde transport  extracellular, no gene assigned.
- ATP [cytosol] + H2O [cytosol] + L-Isoleucine [extracellular space] -> ADP [cytosol] + H+ [cytosol] + L-Isoleucine [cytosol] + Phosphate [cytosol]. L-isoleucine transport via ABC system, encoded by WP_036716327.1 and WP_036716332.1 and WP_036716867.1 and WP_052042210.1 and WP_084115766.1.
- ATP [cytosol] + H2O [cytosol] + L-Leucine [extracellular space] -> ADP [cytosol] + H+ [cytosol] + L-Leucine [cytosol] + Phosphate [cytosol]. L-leucine transport via ABC system, encoded by WP_036716327.1 and WP_036716332.1 and WP_036716867.1 and WP_052042210.1 and WP_084115766.1.
- L-Lysine [cytosol] + H+ [extracellular space] -> H+ [cytosol] + L-Lysine [extracellular space]. L lysine transport out via proton antiport reversible, encoded by WP_084115367.1.
- H+ [extracellular space] + D-Mannose 1-phosphate [extracellular space] <-> H+ [cytosol] + D-Mannose 1-phosphate [cytosol]. MAN1P transport inout via proton symport, no gene assigned.
- Magnesium [extracellular space] -> Magnesium [cytosol]. Magnesium transport in/out via permease (no H+), encoded by WP_036716852.1.
- ATP [cytosol] + H2O [cytosol] + Mn2+ [extracellular space] -> ADP [cytosol] + H+ [cytosol] + Mn2+ [cytosol] + Phosphate [cytosol]. Manganese transport via ABC system (EC 3.6.3.35), encoded by WP_036718376.1.
- H+ [extracellular space] + Mn2+ [extracellular space] -> H+ [cytosol] + Mn2+ [cytosol]. Manganese transport in via proton symport, encoded by WP_021096155.1.
- H+ [periplasm] + Undecaprenyl diphosphate galactose-rhamnose-mannose-abequose-acetyl [cytosol] -> H+ [cytosol] + Undecaprenyl diphosphate galactose-rhamnose-mannose-abequose-acetyl [periplasm]. O-antigen unit (O5) translocase, no gene assigned.
- Undecaprenyl diphosphate galactose-rhamnose-mannose-abequose-acetyl [periplasm] -> Undecaprenyl diphosphate galactose-rhamnose-mannose-abequose-acetyl [extracellular space]. O-antigen unit (O5) translocase, no gene assigned.
- H+ [periplasm] + Octadecanoate (n-C18:0) [periplasm] -> H+ [cytosol] + Octadecanoate (n-C18:0) [cytosol]. Octadecanoate transport via proton symport, no gene assigned.
- H+ [periplasm] + Octadecenoate (n-C18:1) [periplasm] -> H+ [cytosol] + Octadecenoate (n-C18:1) [cytosol]. Octadecenoate transport via proton symport, no gene assigned.
- H+ [extracellular space] + Phenylacetic acid [extracellular space] <-> H+ [cytosol] + Phenylacetic acid [cytosol]. PACt2r, no gene assigned.
- ATP [cytosol] + H2O [cytosol] + Phosphate [extracellular space] -> ADP [cytosol] + H+ [cytosol] + 2 Phosphate [cytosol]. Phosphate transport via ABC system (EC 3.6.3.27), encoded by WP_036718822.1 or (WP_036718818.1 and WP_036718820.1 and WP_036718822.1 and WP_036718896.1).
- 3 Sodium [extracellular space] + Phosphate [extracellular space] -> 3 Sodium [cytosol] + Phosphate [cytosol]. Phosphate transport in/out via three Na+ symporter, encoded by WP_036722698.1.
- ATP [cytosol] + H2O [cytosol] + Putrescine [extracellular space] -> ADP [cytosol] + H+ [cytosol] + Phosphate [cytosol] + Putrescine [cytosol]. Putrescine transport via ABC system (EC 3.6.3.31), encoded by WP_036718867.1 and WP_036718873.1 and WP_036719642.1 and WP_036719643.1.
- ATP [cytosol] + H2O [cytosol] + L-Serine [periplasm] -> ADP [cytosol] + H+ [cytosol] + Phosphate [cytosol] + L-Serine [cytosol]. L-serine transport via ABC system (periplasm), encoded by WP_036716328.1 and WP_036716867.1 and WP_036716869.1 and WP_036716874.1 and WP_036722676.1.
- H+ [extracellular space] + Sulfate [extracellular space] -> H+ [cytosol] + Sulfate [cytosol]. Sulfate transport in via proton symport, encoded by WP_036716459.1 or WP_036720767.1.
- ATP [cytosol] + H2O [cytosol] + Spermidine [extracellular space] -> ADP [cytosol] + H+ [cytosol] + Phosphate [cytosol] + Spermidine [cytosol]. Spermidine transport via ABC system (EC 3.6.3.31), encoded by WP_036718867.1 and WP_036718873.1 and WP_036719642.1 and WP_036719643.1.
- Sulfur [extracellular space] <-> Sulfur [cytosol]. Sulfur diffusion, spontaneous (no gene).
- ATP [cytosol] + H2O [cytosol] + Sulfate [extracellular space] -> ADP [cytosol] + H+ [cytosol] + Phosphate [cytosol] + Sulfate [cytosol]. Sulfate transport via ABC system (EC 3.6.3.25), encoded by WP_036720767.1.
- ATP [cytosol] + H2O [cytosol] + Thiosulfate [extracellular space] -> ADP [cytosol] + H+ [cytosol] + Phosphate [cytosol] + Thiosulfate [cytosol]. Thiosulfate transport via ABC system (EC 3.6.3.25), encoded by WP_036720767.1.
- H+ [extracellular space] + Uracil [extracellular space] -> H+ [cytosol] + Uracil [cytosol]. Uracil transport in via proton symport, encoded by WP_036717119.1.
- H+ [extracellular space] + Urate [extracellular space] <-> H+ [cytosol] + Urate [cytosol]. Urate permease, encoded by WP_036719998.1.
- ATP [cytosol] + H2O [cytosol] + L-Valine [extracellular space] -> ADP [cytosol] + H+ [cytosol] + Phosphate [cytosol] + L-Valine [cytosol]. L-valine transport via ABC system, encoded by WP_036716327.1 and WP_036716332.1 and WP_036716867.1 and WP_052042210.1 and WP_084115766.1.
- H+ [extracellular space] + Xanthine [extracellular space] -> H+ [cytosol] + Xanthine [cytosol]. Xanthine transport in via proton symport, encoded by WP_036719998.1.
- ATP [cytosol] + H2O [cytosol] + D-Xylose [extracellular space] -> ADP [cytosol] + H+ [cytosol] + Phosphate [cytosol] + D-Xylose [cytosol]. D-xylose transport via ABC system, encoded by (WP_036717316.1 and WP_036719183.1 and WP_036719735.1) or (WP_036719810.1 and WP_036719812.1 and WP_036719815.1).
- Zinc [cytosol] + H+ [extracellular space] + Potassium [extracellular space] -> H+ [cytosol] + Potassium [cytosol] + Zinc [extracellular space]. Zinc transport out via antiport, encoded by WP_036716564.1.
- ATP [cytosol] + H2O [cytosol] + Zinc [extracellular space] -> ADP [cytosol] + H+ [cytosol] + Phosphate [cytosol] + Zinc [cytosol]. Zinc transport via ABC system (EC 3.6.3.5), encoded by WP_036718376.1.